# RNA degradation - Laccaria bicolor
KEGG pathway lbc03018
Organism: Laccaria bicolor (Eukaryotes > Fungi > Basidiomycetes > Agaricomycetes)
The steps and any description are KEGG's general ones. This genome's genes are matched to them by orthology.
Class: Genetic Information Processing > Folding, sorting and degradation

The correct processing, quality control and turnover of cellular RNA molecules are critical to many aspects in the expression of genetic information. In eukaryotes, two major pathways of mRNA decay exist and both pathways are initiated by poly(A) shortening of the mRNA. In the 5' to 3' pathway, this is followed by decapping which then permits the 5' to 3' exonucleolytic degradation of transcripts. In the 3' to 5' pathway, the exosome, a large multisubunit complex, plays a key role. The exosome exists in archaeal cells, too. In bacteria, endoribonuclease E, a key enzyme involved in RNA decay and processing, organizes a protein complex called degradosome. RNase E or R interacts with the phosphate-dependent exoribonuclease polynucleotide phosphorylase, DEAD-box helicases, and additional factors in the RNA-degrading complex.

## Interactions and regulation (reference wiring, genes placed by orthology)
* Key: -> activation, -| inhibition, => induced expression, =| repressed expression, --- binding, -+- dissociation, ..> indirect effect, -/- lost interaction, ... state change.
* LACBIDRAFT_232663 [PAN2] --- LACBIDRAFT_248700 [PAN3]
* LACBIDRAFT_327221 [PABPC] -> LACBIDRAFT_248700 [PAN3] (binding/association)
* LACBIDRAFT_327221 [PABPC] -> LACBIDRAFT_292420 [CNOT7_8]

## Genes
* LACBIDRAFT_239274: hypothetical protein [K12584; EC 3.6.1.59]
* LACBIDRAFT_291534: hypothetical protein [K07573]
* LACBIDRAFT_146089: hypothetical protein [K03679]
* LACBIDRAFT_188180: hypothetical protein [K03681]
* LACBIDRAFT_231094: hypothetical protein [K12586]
* LACBIDRAFT_187660: hypothetical protein [K12587]
* LACBIDRAFT_305471: hypothetical protein [K12589]
* LACBIDRAFT_299954: hypothetical protein [K12590]
* LACBIDRAFT_185879: hypothetical protein [K03678]
* LACBIDRAFT_227929: hypothetical protein [K03678]
* LACBIDRAFT_248250: hypothetical protein [K12585; EC 3.1.13.-]
* LACBIDRAFT_310543: hypothetical protein [K12591; EC 3.1.13.-]
* LACBIDRAFT_320891: hypothetical protein [K12592]
* LACBIDRAFT_142837: hypothetical protein [K03514; EC 2.7.7.19]
* LACBIDRAFT_309448: hypothetical protein [K03514; EC 2.7.7.19]
* LACBIDRAFT_321101: hypothetical protein [K03514; EC 2.7.7.19]
* LACBIDRAFT_292877: hypothetical protein [K12597]
* LACBIDRAFT_255896: hypothetical protein [K12598; EC 5.6.2.6]
* LACBIDRAFT_313546: hypothetical protein [K12600]
* LACBIDRAFT_142382: hypothetical protein [K12603; EC 3.1.13.4]
* LACBIDRAFT_141130: hypothetical protein [K12604]
* LACBIDRAFT_332437: hypothetical protein [K12580]
* LACBIDRAFT_293468: hypothetical protein [K10643; EC 2.3.2.27]
* LACBIDRAFT_292420: hypothetical protein [K12581]
* LACBIDRAFT_189645: hypothetical protein [K12606]
* LACBIDRAFT_188794: hypothetical protein [K12608]
* LACBIDRAFT_297011: hypothetical protein [K12609]
* LACBIDRAFT_327221: hypothetical protein [K13126]
* LACBIDRAFT_232663: hypothetical protein [K12571; EC 3.1.13.4]
* LACBIDRAFT_248700: hypothetical protein [K12572]
* LACBIDRAFT_300645: hypothetical protein [K12613; EC 3.6.1.62]
* LACBIDRAFT_319952: hypothetical protein [K12614; EC 5.6.2.7]
* LACBIDRAFT_302749: hypothetical protein [K12617]
* LACBIDRAFT_303165: hypothetical protein [K12618; EC 3.1.13.-]
* LACBIDRAFT_303224: hypothetical protein [K12618; EC 3.1.13.-]
* LACBIDRAFT_311236: hypothetical protein [K12618; EC 3.1.13.-]
* LACBIDRAFT_243025: hypothetical protein [K12620]
* LACBIDRAFT_234402: hypothetical protein [K12621]
* LACBIDRAFT_246149: hypothetical protein [K12622]
* LACBIDRAFT_253907: hypothetical protein [K12622]
* LACBIDRAFT_186866: hypothetical protein [K12624]
* LACBIDRAFT_180652: hypothetical protein [K12625]
* LACBIDRAFT_234170: hypothetical protein [K12626]
* LACBIDRAFT_297547: hypothetical protein [K12627]
* LACBIDRAFT_181287: phosphopyruvate hydratase [K01689; EC 4.2.1.11]
* LACBIDRAFT_297266: 6-phosphofructokinase [K00850; EC 2.7.1.11]
* LACBIDRAFT_190293: hypothetical protein [K04043]
* LACBIDRAFT_184661: hypothetical protein [K04077; EC 5.6.1.7]
